Peroxisomal fatty acid beta-oxidation in Aplosporella prunicola CBS 121167

Class: Lipid metabolism. Proteins placed by automatic annotation (unreviewed entries).

Member: acyl-CoA oxidase (EC 1.3.3.6). Genes: K452DRAFT_358264 (A0A6A6BG02)
  a 2,3-saturated acyl-CoA + O2 = a (2E)-enoyl-CoA + H2O2 [RHEA:38959]
